Selenocompound metabolism - Streptomyces reticuli
KEGG pathway srw00450
Organism: Streptomyces reticuli (Prokaryotes > Bacteria > Actinomycetota > Streptomyces)
The steps and any description are KEGG's general ones. This genome's genes are matched to them by orthology.
Class: Metabolism > Metabolism of other amino acids

[Reactions]
  L-Selenocysteine => L-Alanine + Hydrogen selenide. L-Selenocysteine + Reduced acceptor <=> Hydrogen selenide + L-Alanine + Acceptor (R03599, EC 4.4.1.16). Catalysed by cysteine desulfurase / selenocysteine lyase: csd_1 (TUE45_02007), csd_2 (TUE45_02411).
  Hydrogen selenide => Selenophosphoric acid. ATP + Hydrogen selenide + H2O <=> AMP + Selenophosphoric acid + Orthophosphate (R03595, EC 2.7.9.3). Catalysed by selenide, water dikinase: selD (TUE45_00782).
  L-Seryl-tRNA(Sec) + Selenophosphoric acid => L-Selenocysteinyl-tRNA(Sec). L-Seryl-tRNA(Sec) + Selenophosphoric acid <=> L-Selenocysteinyl-tRNA(Sec) + Orthophosphate (R08219, EC 2.9.1.1). Catalysed by L-seryl-tRNA(Ser) seleniumtransferase: selA (TUE45_00785).
  Selenate => Adenylyl selenate. ATP + Selenate <=> Diphosphate + Adenylyl selenate (R04929, EC 2.7.7.4). Catalysed by sulfate adenylyltransferase subunit 1: cysNC (TUE45_06737); sulfate adenylyltransferase subunit 2: cysD (TUE45_06738).
  Se-Methyl-L-selenocysteine => Methaneselenol. Se-Methyl-L-selenocysteine + H2O <=> Pyruvate + Ammonia + Methaneselenol (R09366, EC 4.4.1.1). Catalysed by cystathionine gamma-lyase: metB_2 (TUE45_03787), mccB (TUE45_04031).
  L-Selenocysteine => L-Selenocystathionine. O-Phosphorylhomoserine + L-Selenocysteine <=> L-Selenocystathionine + Orthophosphate (R04944, EC 2.5.1.48). Catalysed by cystathionine gamma-synthase: metB_1 (TUE45_01471), metB_3 (TUE45_05492).
  L-Selenocystathionine => Selenohomocysteine. L-Selenocystathionine + H2O <=> Selenohomocysteine + Ammonia + Pyruvate (R04941, EC 4.4.1.13). Catalysed by cysteine-S-conjugate beta-lyase: patB (TUE45_04032), patB (TUE45_pSRc_0362).
  Selenohomocysteine => L-Selenomethionine. Selenohomocysteine + 5-Methyltetrahydropteroyltri-L-glutamate <=> L-Selenomethionine + Tetrahydropteroyltri-L-glutamate (R09365, EC 2.1.1.13). Catalysed by 5-methyltetrahydrofolate--homocysteine methyltransferase: metH (TUE45_02084).
  L-Selenomethionine => Methaneselenol. L-Selenomethionine + H2O <=> Methaneselenol + Ammonia + 2-Oxobutanoate (R04770, EC 4.4.1.1, 4.4.1.11). Catalysed by cystathionine gamma-lyase: metB_2, mccB; methionine-gamma-lyase: mdeA (TUE45_01664).
  L-Selenomethionine => Selenomethionyl-tRNA(Met). ATP + L-Selenomethionine + tRNA(Met) <=> AMP + Diphosphate + Selenomethionyl-tRNA(Met) (R04773, EC 6.1.1.10). Catalysed by methionyl-tRNA synthetase: metG_1 (TUE45_03930), metG_2 (TUE45_06937).
  L-Selenocysteine => L-Selenocystathionine. O-Succinyl-L-homoserine + L-Selenocysteine <=> L-Selenocystathionine + Succinate (R04946, EC 2.5.1.48). Catalysed by cystathionine gamma-synthase: metB_1, metB_3.
  Selenite => Hydrogen selenide. Hydrogen selenide + 3 NADP+ + 3 H2O <=> Selenite + 3 NADPH + 5 H+ (R03596, EC 1.8.1.9). Catalysed by thioredoxin reductase (NADPH): trxB_1 (TUE45_00909), trxB_3 (TUE45_03819).
  Methylselenic acid => Methaneselenol. 2 NADPH + 2 H+ + Methylselenic acid <=> 2 NADP+ + 2 H2O + Methaneselenol (R09372, EC 1.8.1.9). Catalysed by thioredoxin reductase (NADPH): trxB_1, trxB_3.
